Alpha-ribazole biosynthesis in Clostridium estertheticum

Class: Nucleoside biosynthesis. Proteins placed by automatic annotation (unreviewed entries).

Sub-pathway: alpha-ribazole from 5,6-dimethylbenzimidazole
Step 1 of 2: nicotinate-nucleotide--dimethylbenzimidazole phosphoribosyltransferase (EC 2.4.2.21). Genes: cobT (A7L45_18885, A0A1J0GM18)
  5,6-dimethylbenzimidazole + nicotinate beta-D-ribonucleotide = alpha-ribazole 5'-phosphate + nicotinate + H(+) [RHEA:11196]
